Pyridoxal 5'-phosphate salvage in Oryzias melastigma

Class: Cofactor metabolism. Proteins placed by automatic annotation (unreviewed entries).

Sub-pathway: pyridoxal 5'-phosphate from pyridoxal
Step 1 of 1: pyridoxal kinase (EC 2.7.1.35). Genes: ENSOMEG00000016303.1 (A0A3B3CA16), ENSOMEG00000016206.1 (A0A3B3CA41)
  pyridoxal + ATP = pyridoxal 5'-phosphate + ADP + H(+) [RHEA:10224]
  pyridoxine + ATP = pyridoxine 5'-phosphate + ADP + H(+) [RHEA:25108]
  pyridoxamine + ATP = pyridoxamine 5'-phosphate + ADP + H(+) [RHEA:25104]

Not placed at a step:
Other members. Genes: ENSOMEG00000003897.1 (A0A3B3BD58)
